Flavone and flavonol biosynthesis - Cryptomeria japonica (Japanese cedar)
KEGG pathway cjf00944
Organism: Cryptomeria japonica (Japanese cedar) (Eukaryotes > Plants > other Seed plants > Cypress family)
Projected from a reference pathway through KEGG orthologs, so not all of it need apply to this organism.
Class: Metabolism > Biosynthesis of other secondary metabolites

Reactions
  Luteolin => Chrysoeriol. S-Adenosyl-L-methionine + Luteolin <=> S-Adenosyl-L-homocysteine + Chrysoeriol (R03587, EC 2.1.1.42). Catalysed by caffeic acid 3-O-methyltransferase / acetylserotonin O-methyltransferase / flavone 3'-O-methyltransferase: 131031245, 131032869, 131032882, 131051828, 131054629, 131064716, 131064756, 131064778, 131066813.
  Myricetin => Laricitrin. Myricetin + S-Adenosyl-L-methionine <=> Laricitrin + S-Adenosyl-L-homocysteine (R06815, EC 2.1.1.267). Catalysed by flavonoid O-methyltransferase: 131038561.
  Laricitrin => Syringetin. Laricitrin + S-Adenosyl-L-methionine <=> Syringetin + S-Adenosyl-L-homocysteine (R06816, EC 2.1.1.267). Catalysed by flavonoid O-methyltransferase: 131038561.
